Phylloquinone biosynthesis

Organism: Aegilops tauschii
Source: Plant Reactome R-ATA-1119498; GO: phylloquinone biosynthetic process (GO:0042372)

Inferred computationally, by protein orthology, from the curated rice pathway; names of forms and residue numbers follow that pathway's proteins.

Part of: Cofactor biosyntheses

Steps:

Reaction 1: 4-(2'-carboxyphenyl)-4-oxobutyryl-CoA->coenzyme A+1,4-dihydroxy-2-naphthoate
4-(2'-carboxyphenyl)-4-oxobutyryl-CoA [cytoplasm] -> CoA-SH [plastid stroma] + 1,4-dihydroxy-2-naphthoate [plastid stroma]
Catalyst: LOC109783614 [plastid stroma]
Where:
  CoA-SH = coenzyme A(4-)
  1,4-dihydroxy-2-naphthoate = 1,4-dihydroxy-2-naphthoic acid

Participating genes (1): LOC109783614